Phosphatidylglycerol biosynthesis in Microbulbifer donghaiensis

Class: Phospholipid metabolism. Proteins placed by automatic annotation (unreviewed entries).

Sub-pathway: phosphatidylglycerol from CDP-diacylglycerol
Step 2 of 2: phosphatidylglycerophosphatase (EC 3.1.3.27). Genes: SAMN04487965_1519 (A0A1M4ZE62)
  a 1,2-diacyl-sn-glycero-3-phospho-(1'-sn-glycero-3'-phosphate) + H2O = a 1,2-diacyl-sn-glycero-3-phospho-(1'-sn-glycerol) + phosphate [RHEA:33751]
